Tetrahydrofolate biosynthesis in Corynebacterium flavescens

Class: Cofactor biosynthesis. Proteins placed by automatic annotation (unreviewed entries).

Sub-pathway: 2-amino-4-hydroxy-6-hydroxymethyl-7,8-dihydropteridine diphosphate from 7,8-dihydroneopterin triphosphate
Step 3 of 4: dihydroneopterin aldolase (EC 4.1.2.25); 7,8-dihydroneopterin oxygenase (EC 1.13.11.81). Genes: CFLV_11115 (A0A1L7CP85)
  7,8-dihydroneopterin = 6-hydroxymethyl-7,8-dihydropterin + glycolaldehyde [RHEA:10540]
  7,8-dihydroneopterin + O2 = 7,8-dihydroxanthopterin + glycolaldehyde + formate + H(+) [RHEA:45332]
Step 4 of 4: 2-amino-4-hydroxy-6-hydroxymethyldihydropteridine diphosphokinase (EC 2.7.6.3). Genes: CFLV_11110 (A0A1L7CP99)
  6-hydroxymethyl-7,8-dihydropterin + ATP = (7,8-dihydropterin-6-yl)methyl diphosphate + AMP + H(+) [RHEA:11412]

Sub-pathway: 7,8-dihydrofolate from 2-amino-4-hydroxy-6-hydroxymethyl-7,8-dihydropteridine diphosphate and 4-aminobenzoate
Step 1 of 2: dihydropteroate synthase (EC 2.5.1.15). Genes: CFLV_11120 (A0A1L7CPB0)
  (7,8-dihydropterin-6-yl)methyl diphosphate + 4-aminobenzoate = 7,8-dihydropteroate + diphosphate [RHEA:19949]

Not placed at a step:
Other members. Genes: CFLV_04000 (A0A1L7CKU8)
